Organism: Secale cereale
Source: MapMan bin assignment (PLAZA 5.0)

Genes assigned to this bin (3):
- GWHGASIY020564
- GWHGASIY023265
- GWHGASIY035568

MapMan bin: Cellular respiration > oxidative phosphorylation > ATP synthase complex > membrane MF0 subcomplex > subunit a
Identifier: 2.4.6.1.1
Parent bin: Cellular respiration > oxidative phosphorylation > ATP synthase complex > membrane MF0 subcomplex
